MapMan bin: Protein modification > methylation > isoprenylcysteine O-carboxy-methyltransferase
Species: Manihot esculenta
Database: MapMan bin assignment (MapMan store resource 540)
Identifier: 18.10.4
Parent bin: Protein modification > methylation

Genes assigned to this bin (1):
- LOC110620247 (protein-S-isoprenylcysteine O-methyltransferase B)
